Organism: Idiomarina tyrosinivorans. Proteins placed by automatic annotation (unreviewed entries).

Sub-pathway: (R)-pantoate from 3-methyl-2-oxobutanoate
Step 1 of 2: 3-methyl-2-oxobutanoate hydroxymethyltransferase (EC 2.1.2.11). Genes: panB (CWI84_03510, A0A432ZS55)
  (6R)-5,10-methylene-5,6,7,8-tetrahydrofolate + 3-methyl-2-oxobutanoate + H2O = 2-dehydropantoate + (6S)-5,6,7,8-tetrahydrofolate [RHEA:11824]
Step 2 of 2: 2-dehydropantoate 2-reductase (EC 1.1.1.169). Genes: CWI84_10625 (A0A432ZLL0)
  (R)-pantoate + NADP(+) = 2-dehydropantoate + NADPH + H(+) [RHEA:16233]

Sub-pathway: (R)-pantothenate from (R)-pantoate and beta-alanine
Step 1 of 1: pantoate--beta-alanine ligase (AMP-forming) (EC 6.3.2.1). Genes: panC (CWI84_03505, A0A432ZRW2)
  (R)-pantoate + beta-alanine + ATP = (R)-pantothenate + AMP + diphosphate + H(+) [RHEA:10912]

Pathway: (R)-pantothenate biosynthesis (cofactor biosynthesis) in Idiomarina tyrosinivorans.
